Regulon: Peinf101Scf12366g00002 targets (part 1 of 3)
Species: Petunia inflata
Database: PlantRegMap
Method: promoter scan with the factor's binding motif, no further support

Genes with the motif in their promoter (3649):
Peinf101Scf01794g05031, Peinf101Scf00057g00005, Peinf101Scf00529g02013, Peinf101Scf01105g00010, Peinf101Scf00961t10001, Peinf101Scf05101g00001, Peinf101Scf01199g09002, Peinf101Scf01734g03013, Peinf101Scf00753g13021, Peinf101Scf01294g06027, Peinf101Scf01294g07017, Peinf101Scf00146g18006, Peinf101Scf01438g00016, Peinf101Scf00921g02004, Peinf101Scf12341g00001, Peinf101Ctg12754447g00001, Peinf101Scf01919g00008, Peinf101Scf03029g00008, Peinf101Scf01480g11020, Peinf101Scf01734g00022, Peinf101Scf01734g05023, Peinf101Scf00318g09003, Peinf101Scf08693g00027, Peinf101Scf04403g03063, Peinf101Scf00469g06013,
Peinf101Scf00634g10002, Peinf101Scf00713g02002, Peinf101Scf00122g03025, Peinf101Scf02774g01021, Peinf101Scf03917g00013, Peinf101Scf00084g06010, Peinf101Scf01384g01002, Peinf101Scf01848g00029, Peinf101Scf00236g27003, Peinf101Scf00443g06001, Peinf101Scf00267g22029, Peinf101Scf01172g02030, Peinf101Scf00140g29001, Peinf101Scf00731g00017, Peinf101Scf00889g16028, Peinf101Scf00714g03005, Peinf101Scf00784g02019, Peinf101Scf00848g14008, Peinf101Scf01556g10004, Peinf101Scf01117g08002, Peinf101Scf04055g00018, Peinf101Scf00376g01010, Peinf101Scf00413g07014, Peinf101Scf01734g05021, Peinf101Scf00070g03001,
Peinf101Scf00501g00006, Peinf101Scf00522g04017, Peinf101Scf00267g07042, Peinf101Scf00359g03034, Peinf101Scf01186g03003, Peinf101Scf03039g06038, Peinf101Scf00022g05004, Peinf101Scf03443g01010, Peinf101Scf01996g01037, Peinf101Scf00060g13022, Peinf101Scf03176g00016, Peinf101Scf01349g00002, Peinf101Scf00961g02015, Peinf101Scf14700g00004, Peinf101Scf00682g01012, Peinf101Scf00258g01007, Peinf101Scf01580g06042, Peinf101Scf00650g25004, Peinf101Scf00962g12026, Peinf101Scf02692g00011, Peinf101Scf00058g06010, Peinf101Ctg13464650g00002, Peinf101Scf00276g07003, Peinf101Scf00471g14002, Peinf101Scf03402g00016,
Peinf101Scf01317g10002, Peinf101Scf01368g05019, Peinf101Scf00500g20023, Peinf101Scf00035g40001, Peinf101Scf00122g02022, Peinf101Scf00731g00019, Peinf101Scf00260g16024, Peinf101Scf00600g09021, Peinf101Scf01203g11017, Peinf101Scf00050g06011, Peinf101Scf00408g09005, Peinf101Scf08776g00017, Peinf101Scf00395g05048, Peinf101Scf00569g04013, Peinf101Scf00984g03007, Peinf101Scf07326g00024, Peinf101Scf03701g00009, Peinf101Scf01595g08001, Peinf101Scf00349g00010, Peinf101Scf02353g01024, Peinf101Scf01482g13028, Peinf101Scf00214g05002, Peinf101Scf01577g03001, Peinf101Scf00500g18001, Peinf101Scf00594g17026,
Peinf101Scf00973g02006, Peinf101Scf00835g09023, Peinf101Scf03097g00033, Peinf101Scf01533g05089, Peinf101Scf08989g00004, Peinf101Ctg13099756g00001, Peinf101Scf01452g15034, Peinf101Scf01033g06013, Peinf101Scf15726g00001, Peinf101Scf00782g01036, Peinf101Scf01317g12001, Peinf101Scf00049g09040, Peinf101Scf02440g00003, Peinf101Scf00071g15017, Peinf101Ctg13775588g00004, Peinf101Scf01974g00010, Peinf101Scf01200g09012, Peinf101Scf02215g01021, Peinf101Scf02757g00005, Peinf101Scf00039g23006, Peinf101Scf01875g03011, Peinf101Scf01262g08009, Peinf101Scf00985g08018, Peinf101Scf00070g09007, Peinf101Scf00366g02021,
Peinf101Scf01705g00017, Peinf101Scf01976g01007, Peinf101Scf00723g06017, Peinf101Scf00872g03007, Peinf101Scf02877g01006, Peinf101Scf00677g13019, Peinf101Scf00660g01018, Peinf101Scf05988g00014, Peinf101Scf00122g06030, Peinf101Scf01158g00005, Peinf101Scf02757g03072, Peinf101Scf00247g00004, Peinf101Scf02015g00023, Peinf101Scf02480g00013, Peinf101Scf00914g06025, Peinf101Scf00001g26021, Peinf101Scf01174g09018, Peinf101Scf00998g01005, Peinf101Scf00198g07020, Peinf101Scf02279g03028, Peinf101Scf01154g03028, Peinf101Scf04369g00017, Peinf101Scf00491g05013, Peinf101Scf00657g07013, Peinf101Scf00732g01016,
Peinf101Scf00558g09007, Peinf101Scf00532g01004, Peinf101Scf05738g00029, Peinf101Scf00207t00001, Peinf101Scf00901g02008, Peinf101Scf00507g05011, Peinf101Scf00500g17018, Peinf101Scf04519g01026, Peinf101Scf00278t05003, Peinf101Scf00197g28022, Peinf101Scf01077g08002, Peinf101Scf01049g00010, Peinf101Scf01380g08054, Peinf101Scf00530g01012, Peinf101Scf00606g01021, Peinf101Scf01468g06034, Peinf101Scf15916g00001, Peinf101Scf02141g00028, Peinf101Scf01192g09067, Peinf101Scf01889g15042, Peinf101Scf01016g08016, Peinf101Scf01836g09031, Peinf101Scf01510g02007, Peinf101Scf04103g00063, Peinf101Scf01156g00012,
Peinf101Scf01427g07009, Peinf101Scf00256g01014, Peinf101Scf00946g03006, Peinf101Scf02365g00043, Peinf101Scf00445g22020, Peinf101Scf00049g05012, Peinf101Scf00439g07008, Peinf101Scf00198g04015, Peinf101Scf00044g04002, Peinf101Scf00679g09012, Peinf101Scf00359g04015, Peinf101Scf01294g01005, Peinf101Scf00606g01025, Peinf101Scf01046g00012, Peinf101Scf00172g07004, Peinf101Scf00925g16012, Peinf101Scf02672g00007, Peinf101Scf00166g15006, Peinf101Scf02469g00002, Peinf101Scf00001g23004, Peinf101Scf04269g00014, Peinf101Scf00558g08002, Peinf101Scf00832g03004, Peinf101Scf00003g01011, Peinf101Scf00559g18002,
Peinf101Scf00120g15033, Peinf101Scf00187g04029, Peinf101Scf00060g12003, Peinf101Scf03268g00006, Peinf101Scf00100g01002, Peinf101Scf01199g14006, Peinf101Scf01204g00035, Peinf101Ctg11533281g00001, Peinf101Scf03742g00007, Peinf101Scf00962g15027, Peinf101Scf00429g00001, Peinf101Scf00879g04004, Peinf101Scf00676g00019, Peinf101Scf01633g03009, Peinf101Scf00032g17017, Peinf101Scf00594g18004, Peinf101Scf00500g04024, Peinf101Scf01371g00016, Peinf101Scf01458g00031, Peinf101Scf04495g00033, Peinf101Scf00236g25020, Peinf101Scf01267g01006, Peinf101Scf01065g01064, Peinf101Scf01331g02004, Peinf101Scf03383g00006,
Peinf101Scf00057g02005, Peinf101Scf00102g15006, Peinf101Scf00549g04015, Peinf101Scf00145g17015, Peinf101Scf01279g02012, Peinf101Scf00197g03012, Peinf101Scf00452g10008, Peinf101Scf00406t00001, Peinf101Scf00082g20019, Peinf101Ctg13668109g00001, Peinf101Scf00001g20017, Peinf101Scf02141g00038, Peinf101Scf00421g23010, Peinf101Scf00959g06016, Peinf101Scf01666g02003, Peinf101Scf01577g04002, Peinf101Scf02087g00030, Peinf101Scf01836g09025, Peinf101Scf00294g01016, Peinf101Scf00107g03001, Peinf101Scf01436g01035, Peinf101Scf00442g03004, Peinf101Scf00363g04016, Peinf101Scf00032g07018, Peinf101Scf01482g09021,
Peinf101Scf00044g05013, Peinf101Scf05157g00021, Peinf101Scf01775g05002, Peinf101Scf00776g00003, Peinf101Scf02272g00012, Peinf101Scf00248g01022, Peinf101Scf00468g05006, Peinf101Scf00736g04017, Peinf101Scf00255g04035, Peinf101Scf00551g00007, Peinf101Scf01775g06022, Peinf101Scf02920g02058, Peinf101Scf00404g00049, Peinf101Scf00807g01011, Peinf101Scf02318g03047, Peinf101Scf00240g03014, Peinf101Scf00373g17012, Peinf101Scf00714t01001, Peinf101Scf00061g05013, Peinf101Scf00439g02027, Peinf101Scf00736g07006, Peinf101Scf00227g07002, Peinf101Scf00824g07045, Peinf101Scf00151g15022, Peinf101Scf00264g00019,
Peinf101Scf02102g00011, Peinf101Scf03850g00016, Peinf101Scf01699g00020, Peinf101Scf00175g14019, Peinf101Scf00244g00023, Peinf101Scf01234g04007, Peinf101Scf00661g05047, Peinf101Scf01514g03019, Peinf101Scf02312g03017, Peinf101Scf00255g03029, Peinf101Scf01234g02005, Peinf101Scf00032g23022, Peinf101Scf00809g06022, Peinf101Scf00564g17001, Peinf101Scf00373g27004, Peinf101Scf00586g10024, Peinf101Scf07230g00002, Peinf101Scf00170g06003, Peinf101Scf01775g06027, Peinf101Scf02768g00020, Peinf101Scf05168g00071, Peinf101Scf00982g08031, Peinf101Scf00500g10039, Peinf101Scf01368g06023, Peinf101Scf01968g00003,
Peinf101Scf00442g00004, Peinf101Scf00049g11003, Peinf101Scf01786g08026, Peinf101Scf03731g00034, Peinf101Scf02409g00028, Peinf101Scf03747g00016, Peinf101Scf00680g07024, Peinf101Scf01166g02003, Peinf101Ctg13782524g00003, Peinf101Scf01801g00015, Peinf101Scf02008g01039, Peinf101Scf00084g03022, Peinf101Scf00774g04016, Peinf101Scf00471g03023, Peinf101Scf02318g02027, Peinf101Scf00444g06009, Peinf101Scf01317g09018, Peinf101Scf00226g36002, Peinf101Scf00974g19002, Peinf101Scf00175g13016, Peinf101Scf07173g00040, Peinf101Scf01933g04011, Peinf101Scf03690g00015, Peinf101Scf00261g16017, Peinf101Scf00791g06002,
Peinf101Scf00557g01002, Peinf101Scf00070g16003, Peinf101Scf00500g16011, Peinf101Scf00522g04021, Peinf101Scf00303g09018, Peinf101Scf03275g01009, Peinf101Scf00645g03009, Peinf101Scf01154g04007, Peinf101Scf02318g10006, Peinf101Scf00536g04016, Peinf101Scf00226g35007, Peinf101Scf02259g00015, Peinf101Scf00578g03013, Peinf101Scf00575g05027, Peinf101Scf00438g01001, Peinf101Scf02347g01032, Peinf101Scf00038g06001, Peinf101Scf07239g00021, Peinf101Scf00204g08008, Peinf101Scf02899g00019, Peinf101Scf00960g00003, Peinf101Scf02344g00007, Peinf101Scf00911g02011, Peinf101Scf00208g03001, Peinf101Scf04918g00007,
Peinf101Scf00469g06001, Peinf101Scf02191g01070, Peinf101Scf03119g00017, Peinf101Scf00249g07006, Peinf101Scf00994g05007, Peinf101Scf00713g11026, Peinf101Scf01164g10009, Peinf101Scf02160g00041, Peinf101Scf00482g06040, Peinf101Scf00594g14032, Peinf101Scf02496g00008, Peinf101Scf00629g06006, Peinf101Scf00411g00026, Peinf101Scf01035g06017, Peinf101Scf01267g04036, Peinf101Scf00082g23022, Peinf101Scf02339g01034, Peinf101Scf00359g01044, Peinf101Scf00567g06011, Peinf101Scf01025g00002, Peinf101Scf01275g01010, Peinf101Scf01775g06024, Peinf101Scf00142g16006, Peinf101Scf00480g11010, Peinf101Scf00144g04023,
Peinf101Scf00805g04005, Peinf101Scf01533g02038, Peinf101Scf00364g09003, Peinf101Scf00506g02038, Peinf101Scf00178g05001, Peinf101Scf01574g01001, Peinf101Scf01934g00008, Peinf101Scf00409g02011, Peinf101Scf03546g00024, Peinf101Scf01189g02003, Peinf101Scf02279g04044, Peinf101Ctg13815547g00008, Peinf101Scf01097g08023, Peinf101Scf09438g00014, Peinf101Scf01171g00015, Peinf101Scf00457g25025, Peinf101Scf00750g02025, Peinf101Scf00736g23017, Peinf101Scf01142g10018, Peinf101Scf00471g11024, Peinf101Scf00677g12020, Peinf101Scf01380g08057, Peinf101Ctg13812973g00005, Peinf101Scf01329g12029, Peinf101Scf02502g03019,
Peinf101Scf01730g00036, Peinf101Scf00562g00013, Peinf101Scf00204g03009, Peinf101Scf04269g00026, Peinf101Scf00274g00004, Peinf101Scf00506g05012, Peinf101Scf02206g03017, Peinf101Scf00938g04026, Peinf101Scf00260g13006, Peinf101Scf01767g01056, Peinf101Scf00074g03004, Peinf101Scf00019g00003, Peinf101Scf01033g05008, Peinf101Scf07720g00003, Peinf101Scf00713g03023, Peinf101Scf00909g08007, Peinf101Scf00145g05005, Peinf101Scf00889g07007, Peinf101Scf00590g37005, Peinf101Scf00267g08014, Peinf101Scf00001t26003, Peinf101Scf01329g00012, Peinf101Scf00107g02012, Peinf101Scf07050g00011, Peinf101Scf01192g08044,
Peinf101Scf01294g03038, Peinf101Scf01580g06032, Peinf101Scf05095g02052, Peinf101Scf00439g02018, Peinf101Scf02339g02010, Peinf101Scf02160g01015, Peinf101Scf01272g04032, Peinf101Scf07386g00014, Peinf101Scf00444g06006, Peinf101Scf00495g10014, Peinf101Scf01452g14036, Peinf101Scf01556g09027, Peinf101Scf00889g09017, Peinf101Scf00260g15014, Peinf101Scf01292g02029, Peinf101Scf01278g09076, Peinf101Scf00791g01018, Peinf101Scf01375g00002, Peinf101Scf00187g03020, Peinf101Scf00235g05012, Peinf101Scf01063g12015, Peinf101Ctg13820851g00009, Peinf101Scf00716g02003, Peinf101Scf00539g02002, Peinf101Scf00276g06013,
Peinf101Scf00095g06008, Peinf101Scf01997g03034, Peinf101Scf01539g00007, Peinf101Scf00298g00002, Peinf101Scf01632g03027, Peinf101Scf00997g07023, Peinf101Scf01436g02010, Peinf101Scf01026g03007, Peinf101Scf00014g10002, Peinf101Scf00111g00031, Peinf101Scf02365g00016, Peinf101Scf00793g01005, Peinf101Scf01294g02003, Peinf101Scf00887g05030, Peinf101Scf01142g07040, Peinf101Scf01357g00002, Peinf101Scf02877g00033, Peinf101Scf02318g08005, Peinf101Scf00471g11020, Peinf101Scf00478g18003, Peinf101Scf00716g01014, Peinf101Scf00641g01031, Peinf101Scf00618g02006, Peinf101Scf01886t02001, Peinf101Scf00231g01029,
Peinf101Scf05059g00018, Peinf101Scf00791g07017, Peinf101Scf00883g04009, Peinf101Scf00579g00015, Peinf101Scf01824g00006, Peinf101Scf01353g02007, Peinf101Scf00674g08013, Peinf101Scf00227g05007, Peinf101Scf00546g00006, Peinf101Scf00382g15015, Peinf101Scf01617g01012, Peinf101Scf08732g00006, Peinf101Scf00506g00021, Peinf101Scf00650g25035, Peinf101Scf01591g00008, Peinf101Scf00835g09002, Peinf101Scf00582g03023, Peinf101Scf00071g08011, Peinf101Scf01468g08055, Peinf101Scf00394g05015, Peinf101Scf00261g00028, Peinf101Scf00107g04022, Peinf101Scf00618g03017, Peinf101Scf00439g00015, Peinf101Scf01502g02021,
Peinf101Scf01452g13033, Peinf101Scf00959g02030, Peinf101Scf03029g02021, Peinf101Scf01784g02023, Peinf101Scf00347g10005, Peinf101Scf01595g01008, Peinf101Scf00475g05007, Peinf101Scf01734g06057, Peinf101Scf00267g06024, Peinf101Scf02161g00044, Peinf101Scf00652g08004, Peinf101Scf00522g04012, Peinf101Scf04351g00002, Peinf101Scf00427g16026, Peinf101Scf00087g08013, Peinf101Scf01673g00013, Peinf101Scf00968g04031, Peinf101Scf02506g00019, Peinf101Scf00930g14010, Peinf101Scf00276g09021, Peinf101Scf02107g02050, Peinf101Scf00471g08026, Peinf101Scf00478g13009, Peinf101Scf00146g05033, Peinf101Scf00670g08005,
Peinf101Scf01475g00005, Peinf101Scf00576g02002, Peinf101Scf00789g00021, Peinf101Scf03526g00032, Peinf101Scf00071g07017, Peinf101Scf00763g05028, Peinf101Scf01186g04041, Peinf101Scf00590g25026, Peinf101Scf00289g02005, Peinf101Scf02506g00029, Peinf101Scf00861g03022, Peinf101Scf01317g12069, Peinf101Scf00235g01006, Peinf101Scf01853g03001, Peinf101Scf00962g01036, Peinf101Scf02920g01035, Peinf101Scf00100g05004, Peinf101Scf01427g01020, Peinf101Scf01155g04022, Peinf101Scf00558g03018, Peinf101Scf00249g07024, Peinf101Scf00500g16037, Peinf101Scf02242g02040, Peinf101Scf01292g07043, Peinf101Scf00478g02002,
Peinf101Scf00500g02025, Peinf101Scf00766g06014, Peinf101Scf01518g00018, Peinf101Scf00471g18005, Peinf101Scf00500g05021, Peinf101Scf00876g15017, Peinf101Scf00594g14030, Peinf101Scf00594g14027, Peinf101Scf00229g11020, Peinf101Scf03250g00015, Peinf101Scf00418g08003, Peinf101Scf01294g07092, Peinf101Scf01329g00018, Peinf101Scf01458g00005, Peinf101Scf01822g03017, Peinf101Scf11271g00005, Peinf101Scf02332g00021, Peinf101Scf00506g14005, Peinf101Ctg13502674g00003, Peinf101Scf00735g03003, Peinf101Scf00382g12002, Peinf101Scf00152g02016, Peinf101Scf04366g00016, Peinf101Scf00140g33012, Peinf101Scf00239g04016,
Peinf101Scf03573g00016, Peinf101Scf00221g07020, Peinf101Scf00400g02006, Peinf101Scf00371g03010, Peinf101Scf00019g17026, Peinf101Scf02197g00006, Peinf101Scf03806g00041, Peinf101Scf01529t01001, Peinf101Scf01369g01013, Peinf101Scf00170g01002, Peinf101Scf00578g00005, Peinf101Scf01278g01006, Peinf101Ctg13775768g00003, Peinf101Scf08765g00010, Peinf101Scf00056g18027, Peinf101Scf01044g02040, Peinf101Scf00168g13012, Peinf101Scf01294g00010, Peinf101Scf01632g05020, Peinf101Scf01282g01010, Peinf101Scf00930g02016, Peinf101Scf06518g00001, Peinf101Scf00258g15025, Peinf101Scf00145g11006, Peinf101Scf00590g30003,
Peinf101Scf00665g16025, Peinf101Scf00890g09022, Peinf101Scf00793g02022, Peinf101Scf01292g02001, Peinf101Scf00822g01003, Peinf101Scf00049g09005, Peinf101Scf00055g05019, Peinf101Scf00782g10026, Peinf101Scf00237g02005, Peinf101Scf01317g05027, Peinf101Scf00679g02013, Peinf101Scf00857g02014, Peinf101Scf00149g00010, Peinf101Scf00904g02006, Peinf101Scf01775g03021, Peinf101Scf01482g14026, Peinf101Scf00992g02008, Peinf101Scf00526g05015, Peinf101Scf00236g28008, Peinf101Scf01222g01013, Peinf101Scf01192g04049, Peinf101Scf01452g06002, Peinf101Scf00782g12031, Peinf101Scf01619g00017, Peinf101Scf02312g01029,
Peinf101Scf02073g00021, Peinf101Scf00049t11001, Peinf101Scf08155g00017, Peinf101Scf00717g00005, Peinf101Scf02312g01058, Peinf101Scf01468g01020, Peinf101Scf00395g04019, Peinf101Scf00179g02011, Peinf101Scf00633g03023, Peinf101Scf05925g00004, Peinf101Scf00898g04030, Peinf101Scf01077g17004, Peinf101Scf00832g09041, Peinf101Scf00470g01013, Peinf101Scf00872g10030, Peinf101Scf05293g00002, Peinf101Scf00244g01020, Peinf101Scf00823g11007, Peinf101Scf03250g00016, Peinf101Scf00144g03023, Peinf101Scf00056g11021, Peinf101Scf01099g05011, Peinf101Scf01180g02015, Peinf101Scf00236g25005, Peinf101Scf01605g06012,
Peinf101Scf01734g04039, Peinf101Scf02008g00015, Peinf101Scf01074g00031, Peinf101Scf01129g03033, Peinf101Scf00255g03031, Peinf101Scf02744g00021, Peinf101Scf02332g00020, Peinf101Scf00357g11004, Peinf101Scf01775g00039, Peinf101Scf01447g01013, Peinf101Scf01508g03001, Peinf101Scf01602g03002, Peinf101Scf01077g08006, Peinf101Scf00001g04014, Peinf101Scf00421g32008, Peinf101Scf00289g03004, Peinf101Scf06534g00010, Peinf101Scf00888g01019, Peinf101Scf01632g01018, Peinf101Scf01234g04002, Peinf101Scf01271g08030, Peinf101Scf00925g15007, Peinf101Scf00962g05021, Peinf101Scf00506g11025, Peinf101Scf04269g00035,
Peinf101Scf00471g03016, Peinf101Scf00197g04006, Peinf101Scf03078g00027, Peinf101Scf01857g02018, Peinf101Scf01180g00002, Peinf101Scf00464g06012, Peinf101Scf00394g11010, Peinf101Scf00445g21028, Peinf101Scf00791t08001, Peinf101Scf01836g00014, Peinf101Scf00221g13020, Peinf101Scf00942g04003, Peinf101Scf00060g09020, Peinf101Scf05944g00004, Peinf101Scf00600g07004, Peinf101Scf03422g00026, Peinf101Scf01071g01025, Peinf101Scf00994g05021, Peinf101Scf02759g01003, Peinf101Scf03000g00008, Peinf101Scf05069g00012, Peinf101Scf00025g00015, Peinf101Ctg13657113g00003, Peinf101Scf00395g00038, Peinf101Scf01482t10001,
Peinf101Scf02075g00009, Peinf101Scf07173g00024, Peinf101Scf00782g01030, Peinf101Scf01482g09024, Peinf101Scf00504g17002, Peinf101Scf01783g00004, Peinf101Scf00975g04007, Peinf101Scf00546g02018, Peinf101Scf02326g02003, Peinf101Scf00475g09015, Peinf101Scf02707g00017, Peinf101Scf00452g00012, Peinf101Scf00889g18035, Peinf101Scf02093g04015, Peinf101Scf00777g02027, Peinf101Scf02757g03064, Peinf101Scf01849g01002, Peinf101Scf00347g09012, Peinf101Scf00962g04032, Peinf101Scf01218g02009, Peinf101Scf00013g09004, Peinf101Scf00575g03002, Peinf101Scf01221g00015, Peinf101Scf00650g15004, Peinf101Scf00261g07002,
Peinf101Scf00963g00009, Peinf101Scf01504g01003, Peinf101Scf00403g04007, Peinf101Scf02175g00006, Peinf101Scf01353g02041, Peinf101Scf00339g05025, Peinf101Scf02593g01036, Peinf101Scf11339g00003, Peinf101Scf00181g16030, Peinf101Scf02318g11062, Peinf101Scf00217g05001, Peinf101Scf01556t09001, Peinf101Scf00832g09039, Peinf101Scf01452g13036, Peinf101Scf05577g00034, Peinf101Scf00586g05004, Peinf101Scf00032g23027, Peinf101Scf02541g00001, Peinf101Scf01063g02012, Peinf101Scf00193g07010, Peinf101Scf01254g09014, Peinf101Scf01452g01020, Peinf101Scf00082g06020, Peinf101Scf03045g00019, Peinf101Scf00500g02033,
Peinf101Scf02578g01005, Peinf101Scf01272g03026, Peinf101Scf01168g03024, Peinf101Scf04571g00008, Peinf101Scf00330g05005, Peinf101Scf00172g05003, Peinf101Scf04072g01008, Peinf101Scf00692g18021, Peinf101Scf02612g01006, Peinf101Scf00899g00019, Peinf101Scf00197g11015, Peinf101Scf03593g00011, Peinf101Scf01068g01018, Peinf101Scf01251g03005, Peinf101Scf00594g12009, Peinf101Scf01166g04007, Peinf101Scf01205g03032, Peinf101Scf00336g08016, Peinf101Scf01271g01030, Peinf101Scf00692g02009, Peinf101Scf00839g02006, Peinf101Scf02026g01001, Peinf101Scf02793g00017, Peinf101Scf00664g10025, Peinf101Scf00961g08056,
Peinf101Scf00457g26011, Peinf101Scf00276g10019, Peinf101Scf03422g00005, Peinf101Scf01166g06028, Peinf101Scf00207g04001, Peinf101Scf00736g11005, Peinf101Scf01736g00008, Peinf101Scf00620g07016, Peinf101Scf00872g15034, Peinf101Scf00231g01023, Peinf101Scf04103g00072, Peinf101Scf10870g00002, Peinf101Scf01077g04030, Peinf101Scf02502g00012, Peinf101Scf00178g02025, Peinf101Scf00848g00009, Peinf101Scf00022g02025, Peinf101Scf00506g07003, Peinf101Scf01632g07012, Peinf101Scf00994g05022, Peinf101Scf01386g00012, Peinf101Scf00150g07015, Peinf101Scf06604g00003, Peinf101Scf00255g00002, Peinf101Scf01142g10041,
Peinf101Scf00175g15001, Peinf101Scf00049g04021, Peinf101Scf05168g00052, Peinf101Scf04366g00009, Peinf101Scf00482g08056, Peinf101Scf00082g17017, Peinf101Scf02451g00001, Peinf101Scf00408g10021, Peinf101Scf05181g00002, Peinf101Scf00582g03006, Peinf101Scf00127g01005, Peinf101Scf00650g13047, Peinf101Scf00590g29005, Peinf101Scf05102g00013, Peinf101Scf02332g04026, Peinf101Scf00159g08023, Peinf101Scf00571g26010, Peinf101Scf00493g00004, Peinf101Scf01271g00023, Peinf101Scf01468g00003, Peinf101Scf02501g01025, Peinf101Scf00055g03004, Peinf101Scf00815g09004, Peinf101Scf00549g05025, Peinf101Scf01326g06002,
Peinf101Scf00888g04005, Peinf101Scf02757g01007, Peinf101Scf00618g01018, Peinf101Scf01940g00007, Peinf101Scf00665t00002, Peinf101Scf01590g02003, Peinf101Scf00232g08009, Peinf101Scf00545g07016, Peinf101Scf00265g01024, Peinf101Scf00265g02018, Peinf101Scf00514g15012, Peinf101Scf00650g29060, Peinf101Scf00234g12012, Peinf101Scf00476g12016, Peinf101Scf02883g00002, Peinf101Scf00889g19022, Peinf101Scf00633t05001, Peinf101Scf00287g10023, Peinf101Scf01380g00035, Peinf101Scf05184g00015, Peinf101Scf02279g04048, Peinf101Scf02563g00001, Peinf101Ctg13589940g00003, Peinf101Scf00782g02035, Peinf101Scf00267g06001,
Peinf101Scf01605g01022, Peinf101Scf00748g00022, Peinf101Scf04950g00003, Peinf101Scf01611g06012, Peinf101Scf02513g00003, Peinf101Scf01933g07028, Peinf101Scf00071g06011, Peinf101Scf01838g00001, Peinf101Scf00604g01026, Peinf101Scf02218g00004, Peinf101Scf00062g00003, Peinf101Scf00546g06023, Peinf101Scf01142g03006, Peinf101Scf08377g00004, Peinf101Scf02382g05048, Peinf101Scf00175g04023, Peinf101Scf00930g02014, Peinf101Scf00146g18042, Peinf101Scf00876g06006, Peinf101Scf02596g00011, Peinf101Scf00522g02002, Peinf101Scf00471g17025, Peinf101Scf01105g00009, Peinf101Scf03428g00003, Peinf101Scf02569g04023,
Peinf101Scf01349g03023, Peinf101Scf00578g04018, Peinf101Scf16648g00001, Peinf101Scf01115g00015, Peinf101Scf02200g00008, Peinf101Scf00168t12001, Peinf101Scf00293g05014, Peinf101Scf00914g04051, Peinf101Scf01772g02013, Peinf101Scf03069g02006, Peinf101Scf03029g01015, Peinf101Scf05318g00015, Peinf101Scf00159g10014, Peinf101Scf03214g00001, Peinf101Scf02382g03057, Peinf101Scf02681g00018, Peinf101Scf01271g08028, Peinf101Scf01044g01024, Peinf101Scf00680g00016, Peinf101Scf00650g25029, Peinf101Scf00782g11007, Peinf101Scf00850g03004, Peinf101Scf00082g09001, Peinf101Scf04098g00011, Peinf101Scf00227g02013,
Peinf101Scf04155g00014, Peinf101Scf00191g28005, Peinf101Scf00567g02054, Peinf101Scf00774g04004, Peinf101Scf02573g02023, Peinf101Scf04394g00020, Peinf101Scf00538g01003, Peinf101Scf00633g07040, Peinf101Scf01166g01002, Peinf101Scf01491g02011, Peinf101Scf00335g12006, Peinf101Scf00145g22014, Peinf101Scf00230g02028, Peinf101Scf00296g04012, Peinf101Scf00073g12015, Peinf101Scf01126g02029, Peinf101Scf00205g07015, Peinf101Scf00807g01012, Peinf101Scf01482g14032, Peinf101Scf00835g09025, Peinf101Scf01175g05005, Peinf101Scf02042g00023, Peinf101Scf00762g01009, Peinf101Scf00984g04017, Peinf101Scf01614g01043,
Peinf101Scf00809g06018, Peinf101Scf01633g10042, Peinf101Scf00543g01019, Peinf101Scf00404g00011, Peinf101Scf00664g01028, Peinf101Scf00236g09005, Peinf101Scf00076g14015, Peinf101Scf02958g00002, Peinf101Ctg13674563g00001, Peinf101Scf03525g01028, Peinf101Scf04088g00009, Peinf101Scf02312g01035, Peinf101Scf11394g00016, Peinf101Scf00631g04001, Peinf101Scf00527g02006, Peinf101Scf01436g09022, Peinf101Scf00911g08010, Peinf101Scf00665g14008, Peinf101Scf03744g00028, Peinf101Scf00056g19039, Peinf101Scf01009g04002, Peinf101Scf00226g20003, Peinf101Scf00151g11013, Peinf101Scf04944g00010, Peinf101Scf02107g02046,
Peinf101Scf00279g00001, Peinf101Scf00985g05003, Peinf101Scf00192g10048, Peinf101Scf00459g01005, Peinf101Scf00041g14014, Peinf101Scf01889g07050, Peinf101Scf00782g05001, Peinf101Scf00889g22042, Peinf101Scf00661g05050, Peinf101Scf00384g09018, Peinf101Scf01178g06005, Peinf101Scf01005g03026, Peinf101Scf00133g05010, Peinf101Scf07998g00004, Peinf101Scf00393g04002, Peinf101Scf00150g02017, Peinf101Scf02876g00056, Peinf101Scf01055g04002, Peinf101Scf00931g05046, Peinf101Scf01380g05036, Peinf101Scf00415g06003, Peinf101Scf00571g20004, Peinf101Scf00046g07019, Peinf101Scf01142g08057, Peinf101Scf02470g00016,
Peinf101Scf00957g01004, Peinf101Scf00931g05009, Peinf101Scf01077g14002, Peinf101Scf01436g01032, Peinf101Scf00190g04016, Peinf101Scf00959g08016, Peinf101Scf01833g01034, Peinf101Scf00887g01033, Peinf101Scf00236g12021, Peinf101Scf01329g12001, Peinf101Scf00197g05014, Peinf101Scf00442g04002, Peinf101Scf01633g09027, Peinf101Scf01142g02027, Peinf101Scf00506g09021, Peinf101Scf01353g02049, Peinf101Scf01427g02033, Peinf101Scf01402g00014, Peinf101Scf00527g09013, Peinf101Scf01981g00006, Peinf101Scf00056g00033, Peinf101Scf01186g02021, Peinf101Scf00254g00011, Peinf101Scf01482g14028, Peinf101Scf00276g12027,
Peinf101Scf01996g01021, Peinf101Scf00872g15054, Peinf101Scf00487g18013, Peinf101Scf00650g18031, Peinf101Scf00157g04009, Peinf101Scf00175g16025, Peinf101Scf00146g12029, Peinf101Scf00317g02033, Peinf101Scf02353g01031, Peinf101Scf05091g00001, Peinf101Scf01005g01004, Peinf101Scf02279g03007, Peinf101Scf00676g01008, Peinf101Scf01707g00004, Peinf101Scf00363g03015, Peinf101Scf02269g00023, Peinf101Scf00168g31010, Peinf101Scf01271t07001, Peinf101Scf01418g04010, Peinf101Scf02339g10014, Peinf101Scf02658g00001, Peinf101Scf00857g07014, Peinf101Scf02107g00001, Peinf101Scf01468g09042, Peinf101Scf01353g02043,
Peinf101Scf03038g00059, Peinf101Scf04403g00029, Peinf101Scf02204g02017, Peinf101Scf00049g13009, Peinf101Scf01254g07011, Peinf101Scf02459g00007, Peinf101Scf01142g08003, Peinf101Scf00559g04019, Peinf101Scf01380g03014, Peinf101Scf01436g12031, Peinf101Scf00001g21026, Peinf101Scf00261g11013, Peinf101Scf00969g06010, Peinf101Scf00476g11009, Peinf101Scf00120g08017, Peinf101Scf00015g06014, Peinf101Scf00791g02027, Peinf101Scf00501g04010, Peinf101Scf01706g01020, Peinf101Scf01275g01003, Peinf101Scf00066g02063, Peinf101Scf01468g09007, Peinf101Scf00125g08025, Peinf101Scf00232g06014, Peinf101Scf02142g00002,
Peinf101Scf03806g00040, Peinf101Scf00428g01010, Peinf101Scf00036g06004, Peinf101Scf01863g00014, Peinf101Scf00974g25006, Peinf101Scf00082g12022, Peinf101Scf01016g05014, Peinf101Scf00145g23014, Peinf101Scf00985g08003, Peinf101Scf02707g01029, Peinf101Scf00222g02024, Peinf101Scf00665g15016, Peinf101Scf00931g05031, Peinf101Scf01969g02014, Peinf101Scf00650g11038, Peinf101Scf00753g14012, Peinf101Scf03371g00023, Peinf101Scf00078g04018, Peinf101Scf00762g12016, Peinf101Scf02206g06030, Peinf101Scf02876g00011, Peinf101Scf00359g04023, Peinf101Scf01142g03008, Peinf101Scf00820g00034, Peinf101Scf00371g00005,
Peinf101Scf01186g01021, Peinf101Scf06002g00009, Peinf101Scf01349g10031, Peinf101Scf00276g07028, Peinf101Scf01730g00030, Peinf101Scf02451g00023, Peinf101Scf00146g05003, Peinf101Scf05207g00013, Peinf101Scf01876g00002, Peinf101Scf04117g00005, Peinf101Ctg12151113g00001, Peinf101Scf02288g05013, Peinf101Scf01234g02016, Peinf101Scf01024t05001, Peinf101Scf00363g06021, Peinf101Scf01933g01025, Peinf101Scf01009g02012, Peinf101Scf02252g00013, Peinf101Scf02292g05001, Peinf101Scf02160g02002, Peinf101Scf02030g08046, Peinf101Scf01192g03050, Peinf101Scf00530g02012, Peinf101Scf01063g12014, Peinf101Scf01192g05023,
Peinf101Scf08521g00009, Peinf101Scf02714g01039, Peinf101Scf00339g05020, Peinf101Scf00289g12002, Peinf101Scf01178g02009, Peinf101Scf00041g24009, Peinf101Scf00832g03013, Peinf101Scf00039g01005, Peinf101Scf00665g18017, Peinf101Scf00962g17011, Peinf101Scf00613g10011, Peinf101Scf00276g04036, Peinf101Scf00043g04023, Peinf101Scf00878g04014, Peinf101Scf00661g00022, Peinf101Scf00185g04007, Peinf101Scf00498g04014, Peinf101Scf05020g00058, Peinf101Scf00342g12012, Peinf101Scf01822g07002, Peinf101Scf00038g02009, Peinf101Scf03112g00007, Peinf101Scf04235g00025, Peinf101Scf01294g07005, Peinf101Scf04620g00001,
Peinf101Scf01189g04035, Peinf101Scf00317g03030, Peinf101Scf00167g04015, Peinf101Scf00305g06006, Peinf101Scf03935g00005, Peinf101Scf01154g03024, Peinf101Scf00883g00007, Peinf101Scf01367g03004, Peinf101Scf10337g00005, Peinf101Scf00914g04003, Peinf101Scf00578g02018, Peinf101Scf00665g19001, Peinf101Scf00068g04017, Peinf101Scf00470g01008, Peinf101Scf02935g00016, Peinf101Scf05154g00002, Peinf101Scf01535g02005, Peinf101Scf00400g00006, Peinf101Scf00176g04013, Peinf101Scf00168g16015, Peinf101Scf01767g01003, Peinf101Scf01254g03003, Peinf101Scf01450g00014, Peinf101Scf00564g10007, Peinf101Scf00355g00012,
Peinf101Scf01329g11017, Peinf101Scf00237g06006, Peinf101Ctg13250654g00002, Peinf101Scf01633g03027, Peinf101Scf00495g05015, Peinf101Scf01242g05007, Peinf101Scf00064g06001, Peinf101Scf00211g01010, Peinf101Scf01793g00007, Peinf101Scf00728g05035, Peinf101Scf00007g05005, Peinf101Scf00525g01002, Peinf101Scf02985g01004, Peinf101Scf02353g00018, Peinf101Scf00965g00009, Peinf101Scf00777g03004, Peinf101Scf00094g01017, Peinf101Scf00042g06013, Peinf101Scf01347g00008, Peinf101Scf00355g03016, Peinf101Ctg13660377g00003, Peinf101Scf00359g06033, Peinf101Scf00471g08023, Peinf101Scf00120g14028, Peinf101Scf00969g05027,
Peinf101Scf00415g09003, Peinf101Scf00906g09012, Peinf101Scf01595g10005, Peinf101Scf00967g03014, Peinf101Scf00633g05029, Peinf101Scf00236g13029, Peinf101Scf00531g01018, Peinf101Scf02288g05012, Peinf101Scf04017g01077, Peinf101Scf00197g17016, Peinf101Scf03025g00020, Peinf101Scf00266g00033, Peinf101Scf02339g09012, Peinf101Scf01822g01028, Peinf101Scf00101g01032, Peinf101Scf00121g12015, Peinf101Scf00181g02023, Peinf101Scf04888g00009, Peinf101Scf00022g02026, Peinf101Scf01272g02026, Peinf101Scf00655g13012, Peinf101Scf00736g23016, Peinf101Scf00382g10012, Peinf101Scf00049g06016, Peinf101Scf00606g05031,
Peinf101Scf00465g03026, Peinf101Scf00070g00017, Peinf101Scf00190g01009, Peinf101Scf02367g00008, Peinf101Scf00962g11018, Peinf101Scf01436g01023, Peinf101Scf00820g01004, Peinf101Scf00594g14036, Peinf101Scf03005g07035, Peinf101Scf01958g00009, Peinf101Scf00939g02019, Peinf101Scf02717g00007, Peinf101Scf02206g01007, Peinf101Scf03526t00001, Peinf101Scf00231g09013, Peinf101Scf00039g18001, Peinf101Scf00716g06007, Peinf101Scf00978g02011, Peinf101Scf00932g00002, Peinf101Scf01119g08004, Peinf101Scf00688g09011, Peinf101Scf00577g05016, Peinf101Scf00476g06040, Peinf101Scf00930g13006, Peinf101Scf03519g00014
